1-deoxy-D-xylulose 5-phosphate biosynthesis in Leadbetterella byssophila DSM 17132

Class: Metabolic intermediate biosynthesis. Proteins placed by automatic annotation (unreviewed entries).

Sub-pathway: 1-deoxy-D-xylulose 5-phosphate from D-glyceraldehyde 3-phosphate and pyruvate
Step 1 of 1: 1-deoxy-D-xylulose-5-phosphate synthase (EC 2.2.1.7). Genes: dxs (Lbys_1893, E4RRQ8)
  D-glyceraldehyde 3-phosphate + pyruvate + H(+) = 1-deoxy-D-xylulose 5-phosphate + CO2 [RHEA:12605]
